A KEGG organism pathway
Organism: Nitrosomonas eutropha (Prokaryotes > Bacteria > Betaproteobacteria > Nitrosomonas)
Genes are placed on KEGG's reference pathway by orthology. The organism may not use every step.

Reaction sequence 1 (genes listed for only part of it):
1. D-Glyceraldehyde 3-phosphate + Pyruvate <=> 1-Deoxy-D-xylulose 5-phosphate. Pyruvate + D-Glyceraldehyde 3-phosphate <=> 1-Deoxy-D-xylulose 5-phosphate + CO2 (R05636, EC 2.2.1.7). Catalysed by 1-deoxy-D-xylulose-5-phosphate synthase: Neut_1501.
2. 1-Deoxy-D-xylulose 5-phosphate => 2-C-Methyl-D-erythritol 4-phosphate. 2-C-Methyl-D-erythritol 4-phosphate + NADP+ <=> 1-Deoxy-D-xylulose 5-phosphate + NADPH + H+ (R05688, EC 1.1.1.267). Catalysed by 1-deoxy-D-xylulose-5-phosphate reductoisomerase: Neut_2029.
3. 2-C-Methyl-D-erythritol 4-phosphate => 4-(Cytidine 5'-diphospho)-2-C-methyl-D-erythritol. 2-C-Methyl-D-erythritol 4-phosphate + CTP <=> 4-(Cytidine 5'-diphospho)-2-C-methyl-D-erythritol + Diphosphate (R05633, EC 2.7.7.60). Catalysed by 2-C-methyl-D-erythritol 4-phosphate cytidylyltransferase: Neut_1525.
4. 4-(Cytidine 5'-diphospho)-2-C-methyl-D-erythritol => 2-Phospho-4-(cytidine 5'-diphospho)-2-C-methyl-D-erythritol. 4-(Cytidine 5'-diphospho)-2-C-methyl-D-erythritol + ATP <=> 2-Phospho-4-(cytidine 5'-diphospho)-2-C-methyl-D-erythritol + ADP (R05634, EC 2.7.1.148). Catalysed by 4-diphosphocytidyl-2-C-methyl-D-erythritol kinase: Neut_1139.
5. 2-Phospho-4-(cytidine 5'-diphospho)-2-C-methyl-D-erythritol => 2-C-Methyl-D-erythritol 2,4-cyclodiphosphate. 2-Phospho-4-(cytidine 5'-diphospho)-2-C-methyl-D-erythritol <=> 2-C-Methyl-D-erythritol 2,4-cyclodiphosphate + CMP (R05637, EC 4.6.1.12). Catalysed by 2-C-methyl-D-erythritol 2,4-cyclodiphosphate synthase: Neut_1300.
6. 2-C-Methyl-D-erythritol 2,4-cyclodiphosphate => 1-Hydroxy-2-methyl-2-butenyl 4-diphosphate. 2-C-Methyl-D-erythritol 2,4-cyclodiphosphate + 2 Reduced ferredoxin <=> 1-Hydroxy-2-methyl-2-butenyl 4-diphosphate + H2O + 2 Oxidized ferredoxin (R08689, EC 1.17.7.1). Catalysed by (E)-4-hydroxy-3-methylbut-2-enyl-diphosphate synthase: Neut_2168. Alternatively: 1-Hydroxy-2-methyl-2-butenyl 4-diphosphate + H2O + Oxidized flavodoxin <=> 2-C-Methyl-D-erythritol 2,4-cyclodiphosphate + Reduced flavodoxin (R10859, EC 1.17.7.3). Catalysed by (E)-4-hydroxy-3-methylbut-2-enyl-diphosphate synthase: Neut_2168.
7. 1-Hydroxy-2-methyl-2-butenyl 4-diphosphate => Isopentenyl diphosphate. 1-Hydroxy-2-methyl-2-butenyl 4-diphosphate + 2 Reduced ferredoxin + 2 H+ <=> Isopentenyl diphosphate + 2 Oxidized ferredoxin + H2O (R05884, EC 1.17.7.4). Catalysed by 4-hydroxy-3-methylbut-2-en-1-yl diphosphate reductase: Neut_1903.
8. Isopentenyl diphosphate <=> Dimethylallyl diphosphate. Reaction R01123. No gene is listed for this step.

Reaction sequence 2 (genes listed for only part of it):
1. Dimethylallyl diphosphate + Isopentenyl diphosphate => Geranyl diphosphate. Dimethylallyl diphosphate + Isopentenyl diphosphate <=> Diphosphate + Geranyl diphosphate (R01658, EC 2.5.1.1). Catalysed by farnesyl diphosphate synthase: Neut_1500.
2. Geranyl diphosphate + Isopentenyl diphosphate => trans,trans-Farnesyl diphosphate. Geranyl diphosphate + Isopentenyl diphosphate <=> Diphosphate + trans,trans-Farnesyl diphosphate (R02003, EC 2.5.1.10). Catalysed by farnesyl diphosphate synthase: Neut_1500.
3. trans,trans-Farnesyl diphosphate + Isopentenyl diphosphate => Geranylgeranyl diphosphate. Reaction R02061. No gene is listed for this step.

Further reactions:
- Acetyl-CoA <=> Acetoacetyl-CoA. 2 Acetyl-CoA <=> CoA + Acetoacetyl-CoA (R00238, EC 2.3.1.9). Catalysed by acetyl-CoA C-acetyltransferase: Neut_0610.
- trans-Anhydromevalonate 5-phosphate => Isopentenyl phosphate. trans-Anhydromevalonate 5-phosphate <=> Isopentenyl phosphate + CO2 (R12895, EC 4.1.1.126). Catalysed by flavin prenyltransferase: Neut_2307.
- 1-Hydroxy-2-methyl-2-butenyl 4-diphosphate => Dimethylallyl diphosphate. Dimethylallyl diphosphate + 2 Oxidized ferredoxin + H2O <=> 1-Hydroxy-2-methyl-2-butenyl 4-diphosphate + 2 Reduced ferredoxin + 2 H+ (R08210, EC 1.17.7.4). Catalysed by 4-hydroxy-3-methylbut-2-en-1-yl diphosphate reductase: Neut_1903.
- trans,trans-Farnesyl diphosphate => di-trans,poly-cis-Undecaprenyl diphosphate. trans,trans-Farnesyl diphosphate + 8 Isopentenyl diphosphate <=> di-trans,poly-cis-Undecaprenyl diphosphate + 8 Diphosphate (R06447, EC 2.5.1.31). Catalysed by undecaprenyl diphosphate synthase: Neut_2031.
- trans,trans-Farnesyl diphosphate => all-trans-Octaprenyl diphosphate. trans,trans-Farnesyl diphosphate + 5 Isopentenyl diphosphate <=> all-trans-Octaprenyl diphosphate + 5 Diphosphate (R09248, EC 2.5.1.90). Catalysed by octaprenyl-diphosphate synthase: Neut_0825.
- S-Farnesyl protein => Protein C-terminal S-farnesyl-L-cysteine. S-Farnesyl protein + H2O <=> Protein C-terminal S-farnesyl-L-cysteine + Peptide (R09845, EC 3.4.24.84). Catalysed by STE24 endopeptidase: Neut_2289.

This pathway is Terpenoid backbone biosynthesis - Nitrosomonas eutropha.
KEGG pathway net00900
Class: Metabolism > Metabolism of terpenoids and polyketides
